A KEGG organism pathway
Organism: Micromonospora halotolerans (Prokaryotes > Bacteria > Actinomycetota > Micromonospora)
Genes are placed on KEGG's reference pathway by orthology. The organism may not use every step.

## Reactions
* O-1-Alk-1-enyl-2-acyl-sn-glycero-3-phosphoethanolamine => 1-Alkenyl-2-acylglycerol. O-1-Alk-1-enyl-2-acyl-sn-glycero-3-phosphoethanolamine + H2O <=> 1-Alkenyl-2-acylglycerol + Ethanolamine phosphate (R07381, EC 3.1.4.3). Catalysed by phospholipase C: RMN56_02010.
* Acylglycerone phosphate => O-Alkylglycerone phosphate. Acylglycerone phosphate + Long-chain alcohol <=> O-Alkylglycerone phosphate + Long-chain acid anion (R04311, EC 2.5.1.26). Catalysed by alkyldihydroxyacetonephosphate synthase: RMN56_27630.

This pathway is Ether lipid metabolism - Micromonospora halotolerans.
KEGG pathway mhaw00565
Class: Metabolism > Lipid metabolism
